Organism: Helicobacter cetorum MIT 00-7128. Proteins placed by automatic annotation (unreviewed entries).

Other members. Genes: efp (HCW_06015, I0ENE6)

Pathway: polypeptide chain elongation (protein biosynthesis) in Helicobacter cetorum MIT 00-7128.
